Target: Melk
Organism: Mus musculus (translated from human by orthology)
Identifier: Q61846
Protein name: Maternal embryonic leucine zipper kinase

Regulation collected from pathway and interaction resources:
- Melk (Maternal embryonic leucine zipper kinase) activates Melk [HINT, Kinexus, PhosphoSite, SIGNOR, dbPTM, iPTMnet; PMID 16216881, 25589925, 28926338, 31108049, 18691976, 16628004, 14976552, 17081983, 18669648, 19369195, 19690332]
- E2f1 (Transcription factor E2F1) activates Melk [ACSN, SPIKE; PMID 16144839, 18319725]
- E2f2 (Transcription factor E2F2) activates Melk [ACSN, SPIKE; PMID 16144839, 18319725]
- E2f3 activates Melk [ACSN, SPIKE; PMID 16144839, 18319725]
- Stk11 (Serine/threonine-protein kinase STK11) activates Melk [Kinexus, PhosphoNetworks, PhosphoSite, SIGNOR, iPTMnet, phosphoELM; PMID 14976552, 16216881]
- Ar (Androgen receptor) regulates transcription of Melk [HTRIdb; PMID 20610535]
- Foxp3 (Forkhead box protein P3) regulates transcription of Melk [HTRIdb; PMID 20554955]
- Phosphorylation at Thr56 by Melk [KEA, PhosphoSite; PMID 16216881]
- Phosphorylation at Tyr163 by Melk [KEA, PhosphoSite; PMID 16216881]
- Phosphorylation at Thr167 by Melk [KEA, PhosphoSite, RLIMS-P, SIGNOR, phosphoELM; PMID 16216881, 23922895, 26431963]; Stk11 [KEA, PhosphoNetworks, PhosphoSite, SIGNOR, phosphoELM; PMID 14976552, 16216881]
- Phosphorylation at Ser171 by Melk [KEA, PhosphoSite, SIGNOR; PMID 16216881]
- Phosphorylation at Ser253 by Melk [KEA, PhosphoSite; PMID 16216881]
- Phosphorylation at Ser336 by Melk [HPRD, KEA, PhosphoSite, phosphoELM; PMID 16216881]
- Phosphorylation at Ser343 by Melk [KEA, PhosphoSite; PMID 16216881]
- Phosphorylation at Ser352 by Melk [HPRD, KEA, PhosphoSite, SIGNOR; PMID 16216881]
- Phosphorylation at Ser392 by Melk [KEA, PhosphoSite, SIGNOR; PMID 16216881]
- Phosphorylation at Ser397 by Melk [PhosphoSite]
- Phosphorylation at Ser399 by Melk [KEA, PhosphoSite, SIGNOR; PMID 16216881]
- Phosphorylation at Ser423 by Melk [SIGNOR; PMID 16216881]
- Phosphorylation at Thr486 by Melk [SIGNOR; PMID 16216881]
- Phosphorylation at Ser497 by Melk [HPRD, KEA, PhosphoSite, SIGNOR, phosphoELM; PMID 16216881]
- Phosphorylation at Ser521 by Melk [HPRD, KEA, PhosphoSite, SIGNOR; PMID 16216881]
- Phosphorylation at Thr531 by Melk [SIGNOR; PMID 16216881]
- Binding partners, no direction known: Bcl2l14 [IntAct, SPIKE; PMID 17280616]